EMBL GEMs Dietzia alimentaria 72: Valine, leucine, and isoleucine metabolism
Organism: Dietzia alimentaria 72
14 reactions and 10 genes.
The model file names no subsystems; reactions are grouped by the subsystem or pathway that their identifiers have in BiGG, VMH, KEGG or MetaCyc, so a group may be only a fragment of its pathway.

- H+ + 2 Pyruvate -> (S)-2-Acetolactate + CO2 in the cytosol. Acetolactate synthase (EC 2.2.1.6), encoded by WP_010541498.1 and WP_010541499.1.
- (R)-2,3-Dihydroxy-3-methylbutanoate -> 3-Methyl-2-oxobutanoate + H2O in the cytosol. Dihydroxy-acid dehydratase (2,3-dihydroxy-3-methylbutanoate) (EC 4.2.1.9), encoded by WP_050815316.1.
- 3-Methyl-2-oxobutanoate + Acetyl-CoA + H2O -> 3-Carboxy-3-hydroxy-4-methylpentanoate + Coenzyme A + H+ in the cytosol. 2-isopropylmalate synthase (EC 2.3.3.13), encoded by WP_010539977.1.
- 2-Isopropylmaleate + H2O <-> 3-Carboxy-3-hydroxy-4-methylpentanoate in the cytosol. 2-isopropylmalate hydratase (EC 4.2.1.33), encoded by WP_010541515.1 and WP_010541516.1.
- 2-Oxoglutarate + L-Valine <-> 3-Methyl-2-oxobutanoate + L-Glutamate in the cytosol. Valine transaminase (EC 2.6.1.6), encoded by WP_010540545.1.
- 2-Oxoglutarate + L-Isoleucine <-> (S)-3-Methyl-2-oxopentanoate + L-Glutamate in the cytosol. Isoleucine transaminase (EC 2.6.1.42), encoded by WP_010540545.1.
- 2-Oxoglutarate + L-Leucine <-> 4-Methyl-2-oxopentanoate + L-Glutamate in the cytosol. Leucine transaminase (EC 2.6.1.67), encoded by WP_010540545.1.
- 3-Carboxy-2-hydroxy-4-methylpentanoate + Nicotinamide adenine dinucleotide -> 3-Carboxy-4-methyl-2-oxopentanoate + H+ + Nicotinamide adenine dinucleotide - reduced in the cytosol. 3-isopropylmalate dehydrogenase (EC 1.1.1.85), encoded by WP_010541505.1.
- 3-Carboxy-4-methyl-2-oxopentanoate + H+ -> 4-Methyl-2-oxopentanoate + CO2 in the cytosol. 2-Oxo-4-methyl-3-carboxypentanoate decarboxylation (EC 1.1.1.85), spontaneous (no gene).
- 3-Carboxy-2-hydroxy-4-methylpentanoate <-> 2-Isopropylmaleate + H2O in the cytosol. 3-isopropylmalate dehydratase (EC 4.2.1.33), encoded by WP_010541515.1 and WP_010541516.1.
- L-Threonine -> 2-Oxobutanoate + Ammonium in the cytosol. L-threonine deaminase (EC 4.3.1.19), encoded by WP_010540610.1.
- 2-Oxobutanoate + H+ + Pyruvate -> (S)-2-Aceto-2-hydroxybutanoate + CO2 in the cytosol. 2-aceto-2-hydroxybutanoate synthase (EC 2.2.1.6), no gene assigned.
- (S)-2-Aceto-2-hydroxybutanoate + H+ + Nicotinamide adenine dinucleotide phosphate - reduced <-> (R)-2,3-Dihydroxy-3-methylpentanoate + Nicotinamide adenine dinucleotide phosphate in the cytosol. Ketol-acid reductoisomerase (2-Acetolactate) (EC 1.1.1.86), encoded by WP_010541500.1.
- (R)-2,3-Dihydroxy-3-methylpentanoate -> (S)-3-Methyl-2-oxopentanoate + H2O in the cytosol. Dihydroxy-acid dehydratase (2,3-dihydroxy-3-methylpentanoate) (EC 4.2.1.9), no gene assigned.

Genes: WP_010541498.1, WP_010541499.1, WP_050815316.1, WP_010540545.1, WP_010541505.1, WP_010541515.1, WP_010541516.1, WP_010539977.1, WP_010541500.1, WP_010540610.1